Acetyl-CoA biosynthesis in Streptomyces violaceusniger Tu 4113

Class: Metabolic intermediate biosynthesis. Proteins placed by automatic annotation (unreviewed entries).

Sub-pathway: acetyl-CoA from acetate
Step 1 of 2: acetate kinase (EC 2.7.2.1). Genes: ackA (Strvi_1722, G2NT40)
  acetate + ATP = acetyl phosphate + ADP [RHEA:11352]
Step 2 of 2: phosphate acetyltransferase (EC 2.3.1.8). Genes: Strvi_1723 (G2NT41)
  acetyl-CoA + phosphate = acetyl phosphate + CoA [RHEA:19521]
